(R)-pantothenate biosynthesis in Sphingomonas paucimobilis NBRC 13935

Class: Cofactor biosynthesis. Proteins placed by automatic annotation (unreviewed entries).

Sub-pathway: (R)-pantoate from 3-methyl-2-oxobutanoate
Step 1 of 2: 3-methyl-2-oxobutanoate hydroxymethyltransferase (EC 2.1.2.11). Genes: panB (SP6_14_02040, A0A0C9NA16)
  (6R)-5,10-methylene-5,6,7,8-tetrahydrofolate + 3-methyl-2-oxobutanoate + H2O = 2-dehydropantoate + (6S)-5,6,7,8-tetrahydrofolate [RHEA:11824]

Sub-pathway: (R)-pantothenate from (R)-pantoate and beta-alanine
Step 1 of 1: pantoate--beta-alanine ligase (AMP-forming) (EC 6.3.2.1). Genes: panC (SP6_18_00630, A0A0C9NB47)
  (R)-pantoate + beta-alanine + ATP = (R)-pantothenate + AMP + diphosphate + H(+) [RHEA:10912]
